DNA replication in Allosaccharopolyspora coralli

Class: Genetic information processing. Proteins placed by automatic annotation (unreviewed entries).

Member: ribonucleoside-diphosphate reductase (EC 1.17.4.1). Genes: GIY23_05655 (A0A5Q3Q3B6), GIY23_05660 (A0A5Q3QBW7)
  a 2'-deoxyribonucleoside 5'-diphosphate + [thioredoxin]-disulfide + H2O = a ribonucleoside 5'-diphosphate + [thioredoxin]-dithiol [RHEA:23252]
